Reactions with no subsystem in Psychrobacter glaciei (part 2 of 3)
Subsystem of Psychrobacter_glaciei_S31_bc26__testmultiplegenomes_RAST_fbamodel_SEED_model (TheMEMOLab/SalmonMicrobialGenomeAtlas_SMGA), a genome-scale metabolic model of Psychrobacter glaciei. It holds 292 reactions and 219 genes.

reaction | equation | compartment | EC | gene rule | PMID
rxn09199_c0: Phosphatidylserine decarboxylase (n-C14:1) | 2 H+ + phosphatidylserine ditetradec-7-enoyl => CO2 + phosphatidylethanolamine ditetradec-7-enoyl | cytosol_0 | 4.1.1.65 | Psychrobacter_glaciei_S31_bc26__testmultiplegenomes.RAST.CDS.161 | -
rxn09208_c0: Phosphatidylserine syntase (n-C16:0) | L-Serine + CDP-1,2-dihexadecanoylglycerol => CMP + 2 H+ + phosphatidylserine dihexadecanoyl | cytosol_0 | 2.7.8.8 | Psychrobacter_glaciei_S31_bc26__testmultiplegenomes.RAST.CDS.1997 or Psychrobacter_glaciei_S31_bc26__testmultiplegenomes.RAST.CDS.1998 | -
rxn09200_c0: Phosphatidylserine decarboxylase (n-C16:0) | 2 H+ + phosphatidylserine dihexadecanoyl => CO2 + phosphatidylethanolamine dihexadecanoyl | cytosol_0 | 4.1.1.65 | Psychrobacter_glaciei_S31_bc26__testmultiplegenomes.RAST.CDS.161 | -
rxn10206_c0: anteisoheptadecanoyl-glycerol-3-phosphate O-acyltransferase | Glycerol-3-phosphate + fa12coa => CoA + 1-anteisoheptadecanoyl-sn-glycerol 3-phosphate | cytosol_0 | 2.3.1.15 | Psychrobacter_glaciei_S31_bc26__testmultiplegenomes.RAST.CDS.2545 | -
rxn10202_c0: glycerol 3 phosphate acyl coa acyltransferase 16 0 | H+ + Glycerol-3-phosphate + Palmitoyl-CoA => CoA + 1-hexadecanoyl-sn-glycerol 3-phosphate | cytosol_0 | 2.3.1.15 | Psychrobacter_glaciei_S31_bc26__testmultiplegenomes.RAST.CDS.2545 | -
rxn10260_c0: anteisoheptadecanoyl-CDPdiacylglycerol:sn-glycerol-3-phosphate 3-phosphatidyltransferase | Glycerol-3-phosphate + CDP-1,2-dianteisoheptadecanoylglycerol <=> CMP + Dianteisoheptadecanoylphosphatidylglycerophosphate | cytosol_0 | 2.7.8.5 | Psychrobacter_glaciei_S31_bc26__testmultiplegenomes.RAST.CDS.2454 | -
rxn10266_c0: anteisoheptadecanoyl-Phosphatidylglycerophosphate phosphohydrolase | H2O + Dianteisoheptadecanoylphosphatidylglycerophosphate => Phosphate + H+ + Dianteisoheptadecanoylphosphatidylglycerol | cytosol_0 | 3.1.3.27 | Psychrobacter_glaciei_S31_bc26__testmultiplegenomes.RAST.CDS.2841 | -
rxn10259_c0: isoheptadecanoyl-CDPdiacylglycerol:sn-glycerol-3-phosphate 3-phosphatidyltransferase | Glycerol-3-phosphate + CDP-1,2-diisoheptadecanoylglycerol <=> CMP + Diisoheptadecanoylphosphatidylglycerophosphate | cytosol_0 | 2.7.8.5 | Psychrobacter_glaciei_S31_bc26__testmultiplegenomes.RAST.CDS.2454 | -
rxn10265_c0: isoheptadecanoyl-Phosphatidylglycerophosphate phosphohydrolase | H2O + Diisoheptadecanoylphosphatidylglycerophosphate => Phosphate + H+ + Diisoheptadecanoylphosphatidylglycerol | cytosol_0 | 3.1.3.27 | Psychrobacter_glaciei_S31_bc26__testmultiplegenomes.RAST.CDS.2841 | -
rxn08549_c0: glycerol-3-phosphate acyltransferase (C16:0) | 2 H+ + Glycerol-3-phosphate + Palmitoyl-ACP => ACP + 1-hexadecanoyl-sn-glycerol 3-phosphate | cytosol_0 | 2.3.1.15 | Psychrobacter_glaciei_S31_bc26__testmultiplegenomes.RAST.CDS.2545 or Psychrobacter_glaciei_S31_bc26__testmultiplegenomes.RAST.CDS.2040 | -
rxn08800_c0: Lysophospholipase L1 (2-acylglycerophosphotidate, n-C16:1) (periplasm) | H2O + 1-hexadec-9-enoyl-sn-glycerol 3-phosphate <=> 2 H+ + Glycerol-3-phosphate + hexadecenoate | cytosol_0 | 3.1.1.5 | Psychrobacter_glaciei_S31_bc26__testmultiplegenomes.RAST.CDS.610 or Psychrobacter_glaciei_S31_bc26__testmultiplegenomes.RAST.CDS.1724 | -
rxn10261_c0: isotetradecanoyl-CDPdiacylglycerol:sn-glycerol-3-phosphate 3-phosphatidyltransferase | Glycerol-3-phosphate + CDP-1,2-diisotetradecanoylglycerol <=> CMP + Diisotetradecanoylphosphatidylglycerophosphate | cytosol_0 | 2.7.8.5 | Psychrobacter_glaciei_S31_bc26__testmultiplegenomes.RAST.CDS.2454 | -
rxn10267_c0: isotetradecanoyl-Phosphatidylglycerophosphate phosphohydrolase | H2O + Diisotetradecanoylphosphatidylglycerophosphate => Phosphate + H+ + Diisotetradecanoylphosphatidylglycerol | cytosol_0 | 3.1.3.27 | Psychrobacter_glaciei_S31_bc26__testmultiplegenomes.RAST.CDS.2841 | -
rxn09108_c0: Phosphatidylglycerol synthase (n-C12:0) | Glycerol-3-phosphate + CDP-1,2-didodecanoylglycerol <=> CMP + Phosphatidylglycerophosphate didodecanoyl | cytosol_0 | 2.7.8.5 | Psychrobacter_glaciei_S31_bc26__testmultiplegenomes.RAST.CDS.2454 | -
rxn09101_c0: phosphatidylglycerol phosphate phosphatase (n-C14:0) | H2O + Phosphatidylglycerophosphate didodecanoyl => Phosphate + H+ + Phosphatidylglycerol didodecanoyl | cytosol_0 | 3.1.3.27 | Psychrobacter_glaciei_S31_bc26__testmultiplegenomes.RAST.CDS.2841 | -
rxn09112_c0: Phosphatidylglycerol synthase (n-C16:1) | Glycerol-3-phosphate + CDP-1,2-dihexadec-9-enoylglycerol <=> CMP + Phosphatidylglycerophosphate dihexadec-9-enoyl | cytosol_0 | 2.7.8.5 | Psychrobacter_glaciei_S31_bc26__testmultiplegenomes.RAST.CDS.2454 | -
rxn09105_c0: phosphatidylglycerol phosphate phosphatase (n-C16:1) | H2O + Phosphatidylglycerophosphate dihexadec-9-enoyl => Phosphate + H+ + Phosphatidylglycerol dihexadec-9-enoyl | cytosol_0 | 3.1.3.27 | Psychrobacter_glaciei_S31_bc26__testmultiplegenomes.RAST.CDS.2841 | -
rxn08814_c0: Lysophospholipase L1 (2-acylglycerophosphoglycerol, n-C16:1) (periplasm) | H2O + 1-Acyl-sn-glycero-3-phosphoglycerol hexadec-9-enoyl <=> H+ + Glycerophosphoglycerol + hexadecenoate | cytosol_0 | 3.1.1.5 | Psychrobacter_glaciei_S31_bc26__testmultiplegenomes.RAST.CDS.610 or Psychrobacter_glaciei_S31_bc26__testmultiplegenomes.RAST.CDS.1724 | -
rxn08669_c0: Glycerophosphodiester phosphodiesterase (Glycerophosphoglycerol) | H2O + Glycerophosphoglycerol => H+ + Glycerol-3-phosphate + Glycerol | cytosol_0 | 3.1.4.46 | Psychrobacter_glaciei_S31_bc26__testmultiplegenomes.RAST.CDS.1611 or Psychrobacter_glaciei_S31_bc26__testmultiplegenomes.RAST.CDS.1743 | -
rxn08845_c0: Lysophospholipase L2 (2-acylglycerophosphoglycerol, n-C12:0) | H2O + 2-Acyl-sn-glycero-3-phosphoglycerol dodecanoyl <=> H+ + ddca + Glycerophosphoglycerol | cytosol_0 | 3.1.1.5 | Psychrobacter_glaciei_S31_bc26__testmultiplegenomes.RAST.CDS.1724 or Psychrobacter_glaciei_S31_bc26__testmultiplegenomes.RAST.CDS.610 | -
rxn08803_c0: Lysophospholipase L1 (2-acylglycerophosphoethanolamine, n-C12:0) (periplasm) | H2O + 1-Acyl-sn-glycero-3-phosphoethanolamine dodecanoyl <=> H+ + Glycerophosphoethanolamine + ddca | cytosol_0 | 3.1.1.5 | Psychrobacter_glaciei_S31_bc26__testmultiplegenomes.RAST.CDS.610 or Psychrobacter_glaciei_S31_bc26__testmultiplegenomes.RAST.CDS.1724 | -
rxn08844_c0: Lysophospholipase L2 (2-acylglycerophosphoethanolamine, n-C18:1) | H2O + 2-Acyl-sn-glycero-3-phosphoethanolamine octadec-11-enoyl <=> H+ + Glycerophosphoethanolamine + octadecenoate | cytosol_0 | 3.1.1.5 | Psychrobacter_glaciei_S31_bc26__testmultiplegenomes.RAST.CDS.1724 or Psychrobacter_glaciei_S31_bc26__testmultiplegenomes.RAST.CDS.610 | -
rxn08843_c0: Lysophospholipase L2 (2-acylglycerophosphoethanolamine, n-C18:0) | H2O + 2-Acyl-sn-glycero-3-phosphoethanolamine (n-C18:0) <=> H+ + Glycerophosphoethanolamine + ocdca | cytosol_0 | 3.1.1.5 | Psychrobacter_glaciei_S31_bc26__testmultiplegenomes.RAST.CDS.610 or Psychrobacter_glaciei_S31_bc26__testmultiplegenomes.RAST.CDS.1724 | -
rxn08804_c0: Lysophospholipase L1 (2-acylglycerophosphoethanolamine, n-C14:0) (periplasm) | H2O + 1-Acyl-sn-glycero-3-phosphoethanolamine tetradecanoyl <=> H+ + Glycerophosphoethanolamine + Myristic acid | cytosol_0 | 3.1.1.5 | Psychrobacter_glaciei_S31_bc26__testmultiplegenomes.RAST.CDS.610 or Psychrobacter_glaciei_S31_bc26__testmultiplegenomes.RAST.CDS.1724 | -
rxn08806_c0: Lysophospholipase L1 (2-acylglycerophosphoethanolamine, n-C16:0) (periplasm) | H2O + 1-Acyl-sn-glycero-3-phosphoethanolamine hexadecanoyl <=> H+ + Palmitate + Glycerophosphoethanolamine | cytosol_0 | 3.1.1.5 | Psychrobacter_glaciei_S31_bc26__testmultiplegenomes.RAST.CDS.610 or Psychrobacter_glaciei_S31_bc26__testmultiplegenomes.RAST.CDS.1724 | -
rxn08813_c0: Lysophospholipase L1 (2-acylglycerophosphoglycerol, n-C16:0) (periplasm) | H2O + 1-Acyl-sn-glycero-3-phosphoglycerol hexadecanoyl <=> H+ + Palmitate + Glycerophosphoglycerol | cytosol_0 | 3.1.1.5 | Psychrobacter_glaciei_S31_bc26__testmultiplegenomes.RAST.CDS.610 or Psychrobacter_glaciei_S31_bc26__testmultiplegenomes.RAST.CDS.1724 | -
rxn08815_c0: Lysophospholipase L1 (2-acylglycerophosphoglycerol, n-C18:0) (periplasm) | H2O + 1-Acyl-sn-glycero-3-phosphoglycerol octadecanoyl <=> H+ + ocdca + Glycerophosphoglycerol | cytosol_0 | 3.1.1.5 | Psychrobacter_glaciei_S31_bc26__testmultiplegenomes.RAST.CDS.1724 or Psychrobacter_glaciei_S31_bc26__testmultiplegenomes.RAST.CDS.610 | -
rxn09128_c0: Phospholipase A1 (phosphatidate, n-C18:0) (periplasm) | H2O + 1,2-dioctadecanoyl-sn-glycerol 3-phosphate <=> H+ + ocdca + 2-octadecanoyl-sn-glycerol 3-phosphate | cytosol_0 | 3.1.1.32 | Psychrobacter_glaciei_S31_bc26__testmultiplegenomes.RAST.CDS.2390 | -
rxn08850_c0: Lysophospholipase L2 (2-acylglycerophosphoglycerol, n-C18:0) | H2O + 2-Acyl-sn-glycero-3-phosphoglycerol octadecanoyl <=> H+ + ocdca + Glycerophosphoglycerol | cytosol_0 | 3.1.1.5 | Psychrobacter_glaciei_S31_bc26__testmultiplegenomes.RAST.CDS.1724 or Psychrobacter_glaciei_S31_bc26__testmultiplegenomes.RAST.CDS.610 | -
rxn08812_c0: Lysophospholipase L1 (2-acylglycerophosphoglycerol, n-C14:1) (periplasm) | H2O + 1-Acyl-sn-glycero-3-phosphoglycerol tetradec-7-enoyl <=> H+ + Glycerophosphoglycerol + tetradecenoate | cytosol_0 | 3.1.1.5 | Psychrobacter_glaciei_S31_bc26__testmultiplegenomes.RAST.CDS.1724 or Psychrobacter_glaciei_S31_bc26__testmultiplegenomes.RAST.CDS.610 | -
rxn08846_c0: Lysophospholipase L2 (2-acylglycerophosphoglycerol, n-C14:0) | H2O + 2-Acyl-sn-glycero-3-phosphoglycerol tetradecanoyl <=> H+ + Glycerophosphoglycerol + Myristic acid | cytosol_0 | 3.1.1.5 | Psychrobacter_glaciei_S31_bc26__testmultiplegenomes.RAST.CDS.1724 or Psychrobacter_glaciei_S31_bc26__testmultiplegenomes.RAST.CDS.610 | -
rxn08851_c0: Lysophospholipase L2 (2-acylglycerophosphoglycerol, n-C18:1) | H2O + 2-Acyl-sn-glycero-3-phosphoglycerol octadec-11-enoyl <=> H+ + Glycerophosphoglycerol + octadecenoate | cytosol_0 | 3.1.1.5 | Psychrobacter_glaciei_S31_bc26__testmultiplegenomes.RAST.CDS.1724 or Psychrobacter_glaciei_S31_bc26__testmultiplegenomes.RAST.CDS.610 | -
rxn08810_c0: Lysophospholipase L1 (2-acylglycerophosphoglycerol, n-C12:0) (periplasm) | H2O + 1-Acyl-sn-glycero-3-phosphoglycerol dodecanoyl <=> H+ + ddca + Glycerophosphoglycerol | cytosol_0 | 3.1.1.5 | Psychrobacter_glaciei_S31_bc26__testmultiplegenomes.RAST.CDS.1724 or Psychrobacter_glaciei_S31_bc26__testmultiplegenomes.RAST.CDS.610 | -
rxn08811_c0: Lysophospholipase L1 (2-acylglycerophosphoglycerol, n-C14:0) (periplasm) | H2O + 1-Acyl-sn-glycero-3-phosphoglycerol tetradecanoyl <=> H+ + Glycerophosphoglycerol + Myristic acid | cytosol_0 | 3.1.1.5 | Psychrobacter_glaciei_S31_bc26__testmultiplegenomes.RAST.CDS.610 or Psychrobacter_glaciei_S31_bc26__testmultiplegenomes.RAST.CDS.1724 | -
rxn08816_c0: Lysophospholipase L1 (2-acylglycerophosphoglycerol, n-C18:1) (periplasm) | H2O + 1-Acyl-sn-glycero-3-phosphoglycerol octadec-11-enoyl <=> H+ + Glycerophosphoglycerol + octadecenoate | cytosol_0 | 3.1.1.5 | Psychrobacter_glaciei_S31_bc26__testmultiplegenomes.RAST.CDS.1724 or Psychrobacter_glaciei_S31_bc26__testmultiplegenomes.RAST.CDS.610 | -
rxn08849_c0: Lysophospholipase L2 (2-acylglycerophosphoglycerol, n-C16:1) | H2O + 2-Acyl-sn-glycero-3-phosphoglycerol hexadec-9-enoyl <=> H+ + Glycerophosphoglycerol + hexadecenoate | cytosol_0 | 3.1.1.5 | Psychrobacter_glaciei_S31_bc26__testmultiplegenomes.RAST.CDS.1724 or Psychrobacter_glaciei_S31_bc26__testmultiplegenomes.RAST.CDS.610 | -
rxn09450_c0: fatty-acid--CoA ligase (hexadecenoate), peroxisomal | ATP + CoA + hexadecenoate => PPi + AMP + Hexadecenoyl-CoA | cytosol_0 | - | Psychrobacter_glaciei_S31_bc26__testmultiplegenomes.RAST.CDS.236 or Psychrobacter_glaciei_S31_bc26__testmultiplegenomes.RAST.CDS.1489 or Psychrobacter_glaciei_S31_bc26__testmultiplegenomes.RAST.CDS.2462 or Psychrobacter_glaciei_S31_bc26__testmultiplegenomes.RAST.CDS.1488 or Psychrobacter_glaciei_S31_bc26__testmultiplegenomes.RAST.CDS.2511 or Psychrobacter_glaciei_S31_bc26__testmultiplegenomes.RAST.CDS.923 or Psychrobacter_glaciei_S31_bc26__testmultiplegenomes.RAST.CDS.238 | -
rxn08842_c0: Lysophospholipase L2 (2-acylglycerophosphoethanolamine, n-C16:1) | H2O + 2-Acyl-sn-glycero-3-phosphoethanolamine hexadec-9-enoyl <=> H+ + Glycerophosphoethanolamine + hexadecenoate | cytosol_0 | 3.1.1.5 | Psychrobacter_glaciei_S31_bc26__testmultiplegenomes.RAST.CDS.1724 or Psychrobacter_glaciei_S31_bc26__testmultiplegenomes.RAST.CDS.610 | -
rxn08805_c0: Lysophospholipase L1 (2-acylglycerophosphoethanolamine, n-C14:1) (periplasm) | H2O + 1-Acyl-sn-glycero-3-phosphoethanolamine tetradec-7-enoyl <=> H+ + Glycerophosphoethanolamine + tetradecenoate | cytosol_0 | 3.1.1.5 | Psychrobacter_glaciei_S31_bc26__testmultiplegenomes.RAST.CDS.1724 or Psychrobacter_glaciei_S31_bc26__testmultiplegenomes.RAST.CDS.610 | -
rxn09448_c0: fatty-acid--CoA ligase (octadecenoate) | ATP + CoA + octadecenoate => PPi + AMP + Octadecenoyl-CoA | cytosol_0 | - | Psychrobacter_glaciei_S31_bc26__testmultiplegenomes.RAST.CDS.236 or Psychrobacter_glaciei_S31_bc26__testmultiplegenomes.RAST.CDS.923 or Psychrobacter_glaciei_S31_bc26__testmultiplegenomes.RAST.CDS.2511 or Psychrobacter_glaciei_S31_bc26__testmultiplegenomes.RAST.CDS.238 or Psychrobacter_glaciei_S31_bc26__testmultiplegenomes.RAST.CDS.2462 or Psychrobacter_glaciei_S31_bc26__testmultiplegenomes.RAST.CDS.1489 or Psychrobacter_glaciei_S31_bc26__testmultiplegenomes.RAST.CDS.1488 | -
rxn13783_c0: DNA replication | => DNA replication | cytosol_0 | - | Psychrobacter_glaciei_S31_bc26__testmultiplegenomes.RAST.CDS.892 or (Psychrobacter_glaciei_S31_bc26__testmultiplegenomes.RAST.CDS.2290 and Psychrobacter_glaciei_S31_bc26__testmultiplegenomes.RAST.CDS.2737 and Psychrobacter_glaciei_S31_bc26__testmultiplegenomes.RAST.CDS.1461 and Psychrobacter_glaciei_S31_bc26__testmultiplegenomes.RAST.CDS.612 and Psychrobacter_glaciei_S31_bc26__testmultiplegenomes.RAST.CDS.1853 and Psychrobacter_glaciei_S31_bc26__testmultiplegenomes.RAST.CDS.1852 and Psychrobacter_glaciei_S31_bc26__testmultiplegenomes.RAST.CDS.1067 and Psychrobacter_glaciei_S31_bc26__testmultiplegenomes.RAST.CDS.388 and Psychrobacter_glaciei_S31_bc26__testmultiplegenomes.RAST.CDS.1983 and Psychrobacter_glaciei_S31_bc26__testmultiplegenomes.RAST.CDS.514 and Psychrobacter_glaciei_S31_bc26__testmultiplegenomes.RAST.CDS.1205 and Psychrobacter_glaciei_S31_bc26__testmultiplegenomes.RAST.CDS.441 and Psychrobacter_glaciei_S31_bc26__testmultiplegenomes.RAST.CDS.2734 and Psychrobacter_glaciei_S31_bc26__testmultiplegenomes.RAST.CDS.2736) or Psychrobacter_glaciei_S31_bc26__testmultiplegenomes.RAST.CDS.2669 or Psychrobacter_glaciei_S31_bc26__testmultiplegenomes.RAST.CDS.1561 | -
rxn12637_c0: aminopeptidase | H2O + gly-asp-L <=> Glycine + L-Aspartate | cytosol_0 | 3.4.13.18 | Psychrobacter_glaciei_S31_bc26__testmultiplegenomes.RAST.CDS.2182 or Psychrobacter_glaciei_S31_bc26__testmultiplegenomes.RAST.CDS.1571 or Psychrobacter_glaciei_S31_bc26__testmultiplegenomes.RAST.CDS.2668 | -
rxn12846_c0: Gly-Phe aminopeptidase | H2O + Gly-Phe <=> Glycine + L-Phenylalanine | cytosol_0 | 3.4.11.2 | Psychrobacter_glaciei_S31_bc26__testmultiplegenomes.RAST.CDS.2182 or Psychrobacter_glaciei_S31_bc26__testmultiplegenomes.RAST.CDS.1571 or Psychrobacter_glaciei_S31_bc26__testmultiplegenomes.RAST.CDS.2668 | -
rxn12641_c0: aminopeptidase | H2O + L-alanylglycine <=> Glycine + L-Alanine | cytosol_0 | 3.4.13.18 | Psychrobacter_glaciei_S31_bc26__testmultiplegenomes.RAST.CDS.2182 or Psychrobacter_glaciei_S31_bc26__testmultiplegenomes.RAST.CDS.1571 or Psychrobacter_glaciei_S31_bc26__testmultiplegenomes.RAST.CDS.2668 | -
rxn12847_c0: Gly-Try aminopeptidase | H2O + Gly-Tyr <=> Glycine + L-Tyrosine | cytosol_0 | 3.4.11.2 | Psychrobacter_glaciei_S31_bc26__testmultiplegenomes.RAST.CDS.2182 or Psychrobacter_glaciei_S31_bc26__testmultiplegenomes.RAST.CDS.1571 or Psychrobacter_glaciei_S31_bc26__testmultiplegenomes.RAST.CDS.2668 | -
rxn12646_c0: aminopeptidase | H2O + Gly-Gln <=> Glycine + L-Glutamine | cytosol_0 | 3.4.13.18 | Psychrobacter_glaciei_S31_bc26__testmultiplegenomes.RAST.CDS.2182 or Psychrobacter_glaciei_S31_bc26__testmultiplegenomes.RAST.CDS.1571 or Psychrobacter_glaciei_S31_bc26__testmultiplegenomes.RAST.CDS.2668 | -
rxn12844_c0: Gly-Cys aminopeptidase | H2O + Gly-Cys <=> Glycine + L-Cysteine | cytosol_0 | 3.4.11.2 | Psychrobacter_glaciei_S31_bc26__testmultiplegenomes.RAST.CDS.2182 or Psychrobacter_glaciei_S31_bc26__testmultiplegenomes.RAST.CDS.1571 or Psychrobacter_glaciei_S31_bc26__testmultiplegenomes.RAST.CDS.2668 | -
rxn12634_c0: methionyl aminopeptidase | H2O + gly-glu-L <=> L-Glutamate + Glycine | cytosol_0 | - | Psychrobacter_glaciei_S31_bc26__testmultiplegenomes.RAST.CDS.2182 or Psychrobacter_glaciei_S31_bc26__testmultiplegenomes.RAST.CDS.1571 or Psychrobacter_glaciei_S31_bc26__testmultiplegenomes.RAST.CDS.2668 | -
rxn01210_c0: 10-Formyltetrahydrofolate:L-glutamate ligase (ADP-forming) | ATP + L-Glutamate + 10-Formyltetrahydrofolate => ADP + Phosphate + H+ + 10-Formyl-THF-L-glutamate | cytosol_0 | 6.3.2.12, 6.3.2.17 | Psychrobacter_glaciei_S31_bc26__testmultiplegenomes.RAST.CDS.2137 and Psychrobacter_glaciei_S31_bc26__testmultiplegenomes.RAST.CDS.2137 | -
rxn12640_c0: methionyl aminopeptidase | H2O + ala-L-glu-L <=> L-Glutamate + L-Alanine | cytosol_0 | - | Psychrobacter_glaciei_S31_bc26__testmultiplegenomes.RAST.CDS.2182 or Psychrobacter_glaciei_S31_bc26__testmultiplegenomes.RAST.CDS.1571 or Psychrobacter_glaciei_S31_bc26__testmultiplegenomes.RAST.CDS.2668 | -
rxn02792_c0: gamma glutamyltranspeptidase family protein | L-Glutamate + H+ + L-3-Cyanoalanine => H2O + CO2 + gamma-Glutamyl-3-aminopropiononitrile | cytosol_0 | 2.3.2.2 | Psychrobacter_glaciei_S31_bc26__testmultiplegenomes.RAST.CDS.1453 | -
rxn12644_c0: methionyl aminopeptidase | H2O + ala-L-Thr-L <=> L-Alanine + L-Threonine | cytosol_0 | - | Psychrobacter_glaciei_S31_bc26__testmultiplegenomes.RAST.CDS.2182 or Psychrobacter_glaciei_S31_bc26__testmultiplegenomes.RAST.CDS.1571 or Psychrobacter_glaciei_S31_bc26__testmultiplegenomes.RAST.CDS.2668 | -
rxn12639_c0: aminopeptidase | H2O + Ala-Gln <=> L-Alanine + L-Glutamine | cytosol_0 | 3.4.13.18 | Psychrobacter_glaciei_S31_bc26__testmultiplegenomes.RAST.CDS.2182 or Psychrobacter_glaciei_S31_bc26__testmultiplegenomes.RAST.CDS.1571 or Psychrobacter_glaciei_S31_bc26__testmultiplegenomes.RAST.CDS.2668 | -
rxn12633_c0: aminopeptidase | H2O + ala-L-asp-L <=> L-Alanine + L-Aspartate | cytosol_0 | 3.4.13.18 | Psychrobacter_glaciei_S31_bc26__testmultiplegenomes.RAST.CDS.2182 or Psychrobacter_glaciei_S31_bc26__testmultiplegenomes.RAST.CDS.1571 or Psychrobacter_glaciei_S31_bc26__testmultiplegenomes.RAST.CDS.2668 | -
rxn12642_c0: aminopeptidase | H2O + Ala-His <=> L-Alanine + L-Histidine | cytosol_0 | 3.4.13.18 | Psychrobacter_glaciei_S31_bc26__testmultiplegenomes.RAST.CDS.2182 or Psychrobacter_glaciei_S31_bc26__testmultiplegenomes.RAST.CDS.1571 or Psychrobacter_glaciei_S31_bc26__testmultiplegenomes.RAST.CDS.2668 | -
rxn12636_c0: methionyl aminopeptidase | H2O + H+ + met-L-ala-L <=> L-Alanine + L-Methionine | cytosol_0 | - | Psychrobacter_glaciei_S31_bc26__testmultiplegenomes.RAST.CDS.2182 or Psychrobacter_glaciei_S31_bc26__testmultiplegenomes.RAST.CDS.1571 or Psychrobacter_glaciei_S31_bc26__testmultiplegenomes.RAST.CDS.2668 | -
rxn12635_c0: aminopeptidase | H2O + Gly-Met <=> Glycine + L-Methionine | cytosol_0 | 3.4.13.18 | Psychrobacter_glaciei_S31_bc26__testmultiplegenomes.RAST.CDS.2182 or Psychrobacter_glaciei_S31_bc26__testmultiplegenomes.RAST.CDS.1571 or Psychrobacter_glaciei_S31_bc26__testmultiplegenomes.RAST.CDS.2668 | -
rxn12845_c0: Gly-Leu aminopeptidase | H2O + Gly-Leu <=> Glycine + L-Leucine | cytosol_0 | 3.4.11.2 | Psychrobacter_glaciei_S31_bc26__testmultiplegenomes.RAST.CDS.2182 or Psychrobacter_glaciei_S31_bc26__testmultiplegenomes.RAST.CDS.1571 or Psychrobacter_glaciei_S31_bc26__testmultiplegenomes.RAST.CDS.2668 | -
rxn12645_c0: methionyl aminopeptidase | H2O + gly-asn-L <=> Glycine + L-Asparagine | cytosol_0 | - | Psychrobacter_glaciei_S31_bc26__testmultiplegenomes.RAST.CDS.2182 or Psychrobacter_glaciei_S31_bc26__testmultiplegenomes.RAST.CDS.1571 or Psychrobacter_glaciei_S31_bc26__testmultiplegenomes.RAST.CDS.2668 | -
rxn04989_c0: L phenylalanine tetrahydrobiopterin oxygen oxidoreductase4 hydroxylating | O2 + L-Phenylalanine + Tetrahydrobiopterin => L-Tyrosine + 4a-Hydroxytetrahydrobiopterin | cytosol_0 | 1.14.16.1 | Psychrobacter_glaciei_S31_bc26__testmultiplegenomes.RAST.CDS.1430 | -
rxn03236_c0: 4a-hydroxytetrahydrobiopterin hydro-lyase | 4a-Hydroxytetrahydrobiopterin <=> H2O + Dihydrobiopterin | cytosol_0 | 4.2.1.96 | Psychrobacter_glaciei_S31_bc26__testmultiplegenomes.RAST.CDS.2550 or Psychrobacter_glaciei_S31_bc26__testmultiplegenomes.RAST.CDS.1429 | -
rxn08172_c0: L-allo-threonine dehydrogenase | NADP + L-Allothreonine <=> NADPH + H+ + L-2-Amino-acetoacetate | cytosol_0 | - | Psychrobacter_glaciei_S31_bc26__testmultiplegenomes.RAST.CDS.108 | -
rxn08137_c0: P1 P5 bis5 adenosylpentaphosphate nucleotidohydrolase ATP forming | H2O + Bis(5'-adenosyl) pentaphosphate <=> ATP + ADP | cytosol_0 | 3.6.1.61 | Psychrobacter_glaciei_S31_bc26__testmultiplegenomes.RAST.CDS.1147 | -
rxn11944_c0: Methyltransferase | S-Adenosyl-L-methionine + Tetrahydropteroyltri-L-glutamate => S-Adenosyl-homocysteine + H+ + 5-Methyltetrahydropteroyltri-L-glutamate | cytosol_0 | 2.1.1.- | Psychrobacter_glaciei_S31_bc26__testmultiplegenomes.RAST.CDS.1086 | -
rxn08296_c0: diacylglycerol kinase (n-C14:1) | ATP + 1,2-Diacyl-sn-glycerol ditetradec-7-enoyl => ADP + 1,2-ditetradec-7-enoyl-sn-glycerol 3-phosphate | cytosol_0 | 2.7.1.107 | Psychrobacter_glaciei_S31_bc26__testmultiplegenomes.RAST.CDS.1782 | -
rxn08308_c0: CDP-diacylglycerol synthetase (n-C14:1) | CTP + 1,2-ditetradec-7-enoyl-sn-glycerol 3-phosphate => PPi + H+ + CDP-1,2-ditetradec-7-enoylglycerol | cytosol_0 | 2.7.7.41 | Psychrobacter_glaciei_S31_bc26__testmultiplegenomes.RAST.CDS.1940 or Psychrobacter_glaciei_S31_bc26__testmultiplegenomes.RAST.CDS.671 | -
rxn10254_c0: anteisoheptadecanoyl-Diacylglycerol kinase | ATP + 1,2-Dianteisoheptadecanoyl-sn-glycerol <=> ADP + 1,2-dianteisoheptadecanoyl-sn-glycerol 3-phosphate | cytosol_0 | 2.7.1.107 | Psychrobacter_glaciei_S31_bc26__testmultiplegenomes.RAST.CDS.1782 | -
rxn10221_c0: anteisoheptadecanoyl-phosphatidate cytidylyltransferase | CTP + 1,2-dianteisoheptadecanoyl-sn-glycerol 3-phosphate => PPi + H+ + CDP-1,2-dianteisoheptadecanoylglycerol | cytosol_0 | 2.7.7.41 | Psychrobacter_glaciei_S31_bc26__testmultiplegenomes.RAST.CDS.671 or Psychrobacter_glaciei_S31_bc26__testmultiplegenomes.RAST.CDS.1940 | -
rxn05434_c0: 6-methyl-trans-oct-2-enoyl-ACP:NAD+ oxidoreductase (A-specific) | NADH + H+ + 6-methyl-trans-oct-2-enoyl-ACP => NAD + 6-methyl-octanoyl-ACP | cytosol_0 | 1.3.1.0 | Psychrobacter_glaciei_S31_bc26__testmultiplegenomes.RAST.CDS.1179 | -
rxn05386_c0: 5-methyl-3-hydroxy-hexanoyl-ACP hydro-lyase | 5-methyl-3-hydroxy-hexanoyl-ACP <=> H2O + 5-methyl-trans-hex-2-enoyl-ACP | cytosol_0 | 4.2.1.0 | Psychrobacter_glaciei_S31_bc26__testmultiplegenomes.RAST.CDS.676 | -
rxn05439_c0: 5-methyl-trans-hex-2-enoyl-ACP:NAD+ oxidoreductase (A-specific) | NADH + H+ + 5-methyl-trans-hex-2-enoyl-ACP => NAD + 5-methyl-hexanoyl-ACP | cytosol_0 | 1.3.1.0 | Psychrobacter_glaciei_S31_bc26__testmultiplegenomes.RAST.CDS.1179 | -
rxn02270_c0: Branched chain acyl CoA dehydrogenase | FADH2 + Tiglyl-CoA => FAD + H+ + 2-Methylbutyryl-CoA | cytosol_0 | 1.3.99.12 | Psychrobacter_glaciei_S31_bc26__testmultiplegenomes.RAST.CDS.1580 | -
rxn05390_c0: 7-methyl-3-hydroxy-octanoyl-ACP hydro-lyase | 7-methyl-3-hydroxy-octanoyl-ACP <=> H2O + 7-methyl-trans-oct-2-enoyl-ACP | cytosol_0 | 4.2.1.0 | Psychrobacter_glaciei_S31_bc26__testmultiplegenomes.RAST.CDS.676 | -
rxn05440_c0: 7-methyl-trans-oct-2-enoyl-ACP:NAD+ oxidoreductase (A-specific) | NADH + H+ + 7-methyl-trans-oct-2-enoyl-ACP => NAD + 7-methyl-octanoyl-ACP | cytosol_0 | 1.3.1.0 | Psychrobacter_glaciei_S31_bc26__testmultiplegenomes.RAST.CDS.1179 | -
rxn05437_c0: 12-methyl-trans-tetra-dec-2-enoyl-ACP:NAD+ oxidoreductase (A-specific) | NADH + H+ + 12-methyl-trans-tetra-dec-2-enoyl-ACP => NAD + 12-methyl-tetra-decanoyl-ACP | cytosol_0 | 1.3.1.0 | Psychrobacter_glaciei_S31_bc26__testmultiplegenomes.RAST.CDS.1179 | -
rxn05293_c0: 2C methyl D erythritol 2 4 cyclodiphosphate dehydratase | NADH + H+ + 2-C-methyl-D-erythritol2-4-cyclodiphosphate => H2O + NAD + 1-Hydroxy-2-methyl-2-butenyl 4-diphosphate | cytosol_0 | - | Psychrobacter_glaciei_S31_bc26__testmultiplegenomes.RAST.CDS.2980 | -
rxn03264_c0: ATP L selenomethione S adenosyltransferase | H2O + ATP + Selenomethionine => Phosphate + PPi + H+ + Se-Adenosylselenomethionine | cytosol_0 | 2.5.1.6 | Psychrobacter_glaciei_S31_bc26__testmultiplegenomes.RAST.CDS.886 | -
rxn10060_c0: NAD kinase (dTTP) | NAD + TTP => NADP + H+ + dTDP | cytosol_0 | 2.7.1.23 | Psychrobacter_glaciei_S31_bc26__testmultiplegenomes.RAST.CDS.1757 | -
rxn12638_c0: methionyl aminopeptidase | H2O + gly-pro-L => Glycine + L-Proline | cytosol_0 | - | Psychrobacter_glaciei_S31_bc26__testmultiplegenomes.RAST.CDS.2182 or Psychrobacter_glaciei_S31_bc26__testmultiplegenomes.RAST.CDS.1571 or Psychrobacter_glaciei_S31_bc26__testmultiplegenomes.RAST.CDS.2668 | -
rxn13741_c0: proline oxidase | L-Proline + Ubiquinone-8 => H+ + 1-Pyrroline-5-carboxylate + Ubiquinol-8 | cytosol_0 | 1.5.1.2 | Psychrobacter_glaciei_S31_bc26__testmultiplegenomes.RAST.CDS.1547 or Psychrobacter_glaciei_S31_bc26__testmultiplegenomes.RAST.CDS.1546 | -
rxn05248_c0: FACOAL150(anteiso) | ATP + CoA + fa4 => PPi + AMP + fa4coa | cytosol_0 | 6.2.1.3 | Psychrobacter_glaciei_S31_bc26__testmultiplegenomes.RAST.CDS.1489 or Psychrobacter_glaciei_S31_bc26__testmultiplegenomes.RAST.CDS.2462 or Psychrobacter_glaciei_S31_bc26__testmultiplegenomes.RAST.CDS.1488 or Psychrobacter_glaciei_S31_bc26__testmultiplegenomes.RAST.CDS.2511 or Psychrobacter_glaciei_S31_bc26__testmultiplegenomes.RAST.CDS.923 or Psychrobacter_glaciei_S31_bc26__testmultiplegenomes.RAST.CDS.238 or Psychrobacter_glaciei_S31_bc26__testmultiplegenomes.RAST.CDS.236 | -
rxn10256_c0: isopentadecanoyl-Diacylglycerol kinase | ATP + 1,2-Diisopentadecanoyl-sn-glycerol <=> ADP + 1,2-diisopentadecanoyl-sn-glycerol 3-phosphate | cytosol_0 | 2.7.1.107 | Psychrobacter_glaciei_S31_bc26__testmultiplegenomes.RAST.CDS.1782 | -
rxn10223_c0: isopentadecanoyl-phosphatidate cytidylyltransferase | CTP + 1,2-diisopentadecanoyl-sn-glycerol 3-phosphate => PPi + H+ + CDP-1,2-diisopentadecanoylglycerol | cytosol_0 | 2.7.7.41 | Psychrobacter_glaciei_S31_bc26__testmultiplegenomes.RAST.CDS.1940 or Psychrobacter_glaciei_S31_bc26__testmultiplegenomes.RAST.CDS.671 | -
rxn05435_c0: 8-methyl-trans-dec-2-enoyl-ACP:NAD+ oxidoreductase (A-specific) | NADH + H+ + 8-methyl-trans-dec-2-enoyl-ACP => NAD + 8-methyl-decanoyl-ACP | cytosol_0 | 1.3.1.0 | Psychrobacter_glaciei_S31_bc26__testmultiplegenomes.RAST.CDS.1179 | -
rxn08297_c0: diacylglycerol kinase (n-C16:0) | ATP + 1,2-Diacyl-sn-glycerol dihexadecanoyl => ADP + 1,2-dihexadecanoyl-sn-glycerol 3-phosphate | cytosol_0 | 2.7.1.107 | Psychrobacter_glaciei_S31_bc26__testmultiplegenomes.RAST.CDS.1782 | -
rxn08309_c0: CDP-diacylglycerol synthetase (n-C16:0) | CTP + 1,2-dihexadecanoyl-sn-glycerol 3-phosphate => PPi + H+ + CDP-1,2-dihexadecanoylglycerol | cytosol_0 | 2.7.7.41 | Psychrobacter_glaciei_S31_bc26__testmultiplegenomes.RAST.CDS.671 or Psychrobacter_glaciei_S31_bc26__testmultiplegenomes.RAST.CDS.1940 | -
rxn05450_c0: 14-methyl-trans-pentadec-2-enoyl-ACP:NAD+ oxidoreductase (A-specific) | NADH + H+ + 14-methyl-trans-pentadec-2-enoyl-ACP => NAD + 14-methyl-pentadecanoyl-ACP | cytosol_0 | 1.3.1.0 | Psychrobacter_glaciei_S31_bc26__testmultiplegenomes.RAST.CDS.1179 | -
rxn05443_c0: 13-methyl-trans-tetra-dec-2-enoyl-ACP:NAD+ oxidoreductase (A-specific) | NADH + H+ + 13-methyl-trans-tetra-dec-2-enoyl-ACP => NAD + 13-methyl-tetra-decanoyl-ACP | cytosol_0 | 1.3.1.0 | Psychrobacter_glaciei_S31_bc26__testmultiplegenomes.RAST.CDS.1179 | -
rxn03406_c0: Undecaprenyl-diphospho-N-acetylmuramoyl-(N-acetylglucosamine)- | ATP + NH3 + Undecaprenyl-diphospho-N-acetylmuramoyl-(N-acetylglucosamine)-L-alanyl-D-glutamyl-L-lysyl-D-alanyl-D-alanine => ADP + Phosphate + H+ + Undecaprenyl-diphospho-N-acetylmuramoyl-(N-acetylglucosamine)-L-alanyl-D-glutaminyl-L-lysyl-D-alanyl-D-alanine | cytosol_0 | 6.3.1.2 | Psychrobacter_glaciei_S31_bc26__testmultiplegenomes.RAST.CDS.1162 | -
rxn05448_c0: 10-methyl-trans-undec-2-enoyl-ACP:NAD+ oxidoreductase (A-specific) | NADH + H+ + 10-methyl-trans-undec-2-enoyl-ACP => NAD + 10-methyl-undecanoyl-ACP | cytosol_0 | 1.3.1.0 | Psychrobacter_glaciei_S31_bc26__testmultiplegenomes.RAST.CDS.1179 | -
rxn05446_c0: 6-methyl-trans-hept-2-enoyl-ACP:NAD+ oxidoreductase (A-specific) | NADH + H+ + 6-methyl-trans-hept-2-enoyl-ACP => NAD + 6-methyl-heptanoyl-ACP | cytosol_0 | 1.3.1.0 | Psychrobacter_glaciei_S31_bc26__testmultiplegenomes.RAST.CDS.1179 | -
rxn05398_c0: 11-methyl-3-hydroxy-dodecanoyl-ACP hydro-lyase | 11-methyl-3-hydroxy-dodecanoyl-ACP <=> H2O + 11-methyl-trans-dodec-2-enoyl-ACP | cytosol_0 | 4.2.1.0 | Psychrobacter_glaciei_S31_bc26__testmultiplegenomes.RAST.CDS.676 | -
rxn05442_c0: 11-methyl-trans-dodec-2-enoyl-ACP:NAD+ oxidoreductase (A-specific) | NADH + H+ + 11-methyl-trans-dodec-2-enoyl-ACP => NAD + 11-methyl-dodecanoyl-ACP | cytosol_0 | 1.3.1.0 | Psychrobacter_glaciei_S31_bc26__testmultiplegenomes.RAST.CDS.1179 | -
rxn09562_c0: guanylate kinase (GMP:dATP) | H+ + dATP + GMP <=> GDP + dADP | cytosol_0 | - | Psychrobacter_glaciei_S31_bc26__testmultiplegenomes.RAST.CDS.393 | -
rxn13784_c0: RNA transcription | => RNA transcription | cytosol_0 | - | (Psychrobacter_glaciei_S31_bc26__testmultiplegenomes.RAST.CDS.203 or Psychrobacter_glaciei_S31_bc26__testmultiplegenomes.RAST.CDS.204) and Psychrobacter_glaciei_S31_bc26__testmultiplegenomes.RAST.CDS.2642 and Psychrobacter_glaciei_S31_bc26__testmultiplegenomes.RAST.CDS.2739 and Psychrobacter_glaciei_S31_bc26__testmultiplegenomes.RAST.CDS.419 and Psychrobacter_glaciei_S31_bc26__testmultiplegenomes.RAST.CDS.1562 and Psychrobacter_glaciei_S31_bc26__testmultiplegenomes.RAST.CDS.2263 and Psychrobacter_glaciei_S31_bc26__testmultiplegenomes.RAST.CDS.2048 and (Psychrobacter_glaciei_S31_bc26__testmultiplegenomes.RAST.CDS.204 or Psychrobacter_glaciei_S31_bc26__testmultiplegenomes.RAST.CDS.203) | -
rxn07976_c0: 3-hydroxyacyl-[acyl-carrier-protein] dehydratase (n-C12:1) | (R)-3-hydroxy-cis-dodec-5-enoyl-[acyl-carrier protein] <=> H2O + trans-3-cis-5-dodecenoyl-[acyl-carrier protein] | cytosol_0 | 4.2.1.61 | Psychrobacter_glaciei_S31_bc26__testmultiplegenomes.RAST.CDS.676 | -
rxn08893_c0: murein D,D-carboxypeptidase (murein5p4p) (periplasm) | H2O + two linked disacharide pentapeptide and tetrapeptide murein units (uncrosslinked, middle of chain) <=> D-Alanine + two linked disacharide tetrapeptide murein units (uncrosslinked, middle of chain) | cytosol_0 | 3.4.16.4 | Psychrobacter_glaciei_S31_bc26__testmultiplegenomes.RAST.CDS.1891 or Psychrobacter_glaciei_S31_bc26__testmultiplegenomes.RAST.CDS.2188 | -
rxn09359_c0: UDP-N-acetylmuramoyl-L-alanyl-D-gamma-glutamyl-meso-2,6-diaminopimelate-D-alanine L,D-carboxypeptidase | H2O + UDP-N-acetylmuramoyl-L-alanyl-D-gamma-glutamyl-meso-2,6-diaminopimelate-D-alanine <=> D-Alanine + UDP-N-acetylmuramoyl-L-alanyl-D-gamma-glutamyl-meso-2-6-diaminopimelate | cytosol_0 | - | Psychrobacter_glaciei_S31_bc26__testmultiplegenomes.RAST.CDS.897 | -